Phosphatidylcholine biosynthesis in Prolemur simus

Class: Phospholipid metabolism. Proteins placed by automatic annotation (unreviewed entries).

Sub-pathway: phosphatidylcholine from phosphocholine
Step 1 of 2: choline-phosphate cytidylyltransferase (EC 2.7.7.15). Genes: PCYT1B (A0A8C8YN00), PCYT1A (A0A8C8YZL6)
  phosphocholine + CTP + H(+) = CDP-choline + diphosphate [RHEA:18997]

Not placed at a step:
Member: phosphatidylethanolamine N-methyltransferase (EC 2.1.1.17); phosphatidyl-N-methylethanolamine N-methyltransferase (EC 2.1.1.71). Genes: PEMT (A0A8C8ZK47)
  a 1,2-diacyl-sn-glycero-3-phosphoethanolamine + S-adenosyl-L-methionine = a 1,2-diacyl-sn-glycero-3-phospho-N-methylethanolamine + S-adenosyl-L-homocysteine + H(+) [RHEA:11164]
  a 1,2-diacyl-sn-glycero-3-phospho-N-methylethanolamine + S-adenosyl-L-methionine = a 1,2-diacyl-sn-glycero-3-phospho-N,N-dimethylethanolamine + S-adenosyl-L-homocysteine + H(+) [RHEA:32735]
  a 1,2-diacyl-sn-glycero-3-phospho-N,N-dimethylethanolamine + S-adenosyl-L-methionine = a 1,2-diacyl-sn-glycero-3-phosphocholine + S-adenosyl-L-homocysteine + H(+) [RHEA:32739]
  1,2-di-(9Z,12Z-octadecadienoyl)-sn-glycero-3-phospho-N,N-dimethylethanolamine + S-adenosyl-L-methionine = 1,2-di-(9Z,12Z-octadecadienoyl)-sn-glycero-3-phosphocholine + S-adenosyl-L-homocysteine + H(+) [RHEA:70747]
  1-hexadecanoyl-2-(4Z,7Z,10Z,13Z,16Z,19Z-docosahexaenoyl)-sn-glycero-3-phospho-N-methylethanolamine + S-adenosyl-L-methionine = 1-hexadecanoyl-2-(4Z,7Z,10Z,13Z,16Z,19Z-docosahexaenoyl)-sn-glycero-3-phospho-N,N-dimethylethanolamine + S-adenosyl-L-homocysteine + H(+) [RHEA:70767]
  1,2-di-(9Z,12Z,15Z-octadecatrienoyl)-sn-glycero-3-phospho-N,N-dimethylethanolamine + S-adenosyl-L-methionine = 1,2-di-(9Z,12Z,15Z-octadecatrienoyl)-sn-glycero-3-phosphocholine + S-adenosyl-L-homocysteine + H(+) [RHEA:70759]
  1,2-di-(9Z,12Z-octadecadienoyl)-sn-glycero-3-phospho-N-methylethanolamine + S-adenosyl-L-methionine = 1,2-di-(9Z,12Z-octadecadienoyl)-sn-glycero-3-phospho-N,N-dimethylethanolamine + S-adenosyl-L-homocysteine + H(+) [RHEA:70743]
  1,2-di-(9Z-octadecenoyl)-sn-glycero-3-phosphoethanolamine + S-adenosyl-L-methionine = 1,2-di-(9Z-octadecenoyl)-sn-glycero-3-phospho-N-methylethanolamine + S-adenosyl-L-homocysteine + H(+) [RHEA:70619]
  1,2-di-(9Z-octadecenoyl)-sn-glycero-3-phospho-N-methylethanolamine + S-adenosyl-L-methionine = 1,2-di-(9Z-octadecenoyl)-sn-glycero-3-phospho-N,N-dimethylethanolamine + S-adenosyl-L-homocysteine + H(+) [RHEA:46112]
  1,2-di-(9Z,12Z,15Z-octadecatrienoyl)-sn-glycero-3-phosphoethanolamine + S-adenosyl-L-methionine = 1,2-di-(9Z,12Z,15Z-octadecatrienoyl)-sn-glycero-3-phospho-N-methylethanolamine + S-adenosyl-L-homocysteine + H(+) [RHEA:70751]
  1-hexadecanoyl-2-(4Z,7Z,10Z,13Z,16Z,19Z-docosahexaenoyl)-sn-glycero-3-phosphoethanolamine + S-adenosyl-L-methionine = 1-hexadecanoyl-2-(4Z,7Z,10Z,13Z,16Z,19Z-docosahexaenoyl)-sn-glycero-3-phospho-N-methylethanolamine + S-adenosyl-L-homocysteine + H(+) [RHEA:70763]
  1,2-di-(9Z-octadecenoyl)-sn-glycero-3-phospho-N,N-dimethylethanolamine + S-adenosyl-L-methionine = 1,2-di-(9Z-octadecenoyl)-sn-glycero-3-phosphocholine + S-adenosyl-L-homocysteine + H(+) [RHEA:70623]
  1,2-di-(9Z,12Z-octadecadienoyl)-sn-glycero-3-phosphoethanolamine + S-adenosyl-L-methionine = 1,2-di-(9Z,12Z-octadecadienoyl)-sn-glycero-3-phospho-N-methylethanolamine + S-adenosyl-L-homocysteine + H(+) [RHEA:70739]
  1-hexadecanoyl-2-(4Z,7Z,10Z,13Z,16Z,19Z-docosahexaenoyl)-sn-glycero-3-phospho-N,N-dimethylethanolamine + S-adenosyl-L-methionine = 1-hexadecanoyl-2-(4Z,7Z,10Z,13Z,16Z,19Z-docosahexaenoyl)-sn-glycero-3-phosphocholine + S-adenosyl-L-homocysteine + H(+) [RHEA:70771]
  1,2-di-(9Z,12Z,15Z-octadecatrienoyl)-sn-glycero-3-phospho-N-methylethanolamine + S-adenosyl-L-methionine = 1,2-di-(9Z,12Z,15Z-octadecatrienoyl)-sn-glycero-3-phospho-N,N-dimethylethanolamine + S-adenosyl-L-homocysteine + H(+) [RHEA:70755]
